A KEGG organism pathway
Organism: Tetragenococcus koreensis (Prokaryotes > Bacteria > Bacilli > Tetragenococcus)
Projected from a reference pathway through KEGG orthologs, so not all of it need apply to this organism.

[Reaction sequence 1]
Step 1: Tetrahydrofolate <=> 5,10-Methylenetetrahydrofolate. 5,10-Methylenetetrahydrofolate + Glycine + H2O <=> Tetrahydrofolate + L-Serine (R00945, EC 2.1.2.1). Catalysed by glycine hydroxymethyltransferase: glyA (C7K43_09795).
Step 2: 5,10-Methylenetetrahydrofolate <=> 5,10-Methenyltetrahydrofolate. 5,10-Methylenetetrahydrofolate + NADP+ <=> 5,10-Methenyltetrahydrofolate + NADPH (R01220, EC 1.5.1.5). Catalysed by methylenetetrahydrofolate dehydrogenase (NADP+) / methenyltetrahydrofolate cyclohydrolase: C7K43_00360.
Step 3: 5,10-Methenyltetrahydrofolate <=> 10-Formyltetrahydrofolate. 5,10-Methenyltetrahydrofolate + H2O <=> 10-Formyltetrahydrofolate + H+ (R01655, EC 3.5.4.9). Catalysed by methylenetetrahydrofolate dehydrogenase (NADP+) / methenyltetrahydrofolate cyclohydrolase: C7K43_00360.
Step 4: 10-Formyltetrahydrofolate <=> Tetrahydrofolate. Tetrahydrofolate + Formate + ATP <=> ADP + Orthophosphate + 10-Formyltetrahydrofolate (R00943, EC 6.3.4.3). Catalysed by formate--tetrahydrofolate ligase: C7K43_03120.

[Further reactions]
  5,10-Methylenetetrahydrofolate <=> Dihydrofolate. dUMP + 5,10-Methylenetetrahydrofolate <=> Dihydrofolate + dTMP (R02101, EC 2.1.1.45). Catalysed by thymidylate synthase: C7K43_04210.
  Dihydrofolate <=> Tetrahydrofolate. Tetrahydrofolate + NAD+ <=> Dihydrofolate + NADH + H+ (R00936, EC 1.5.1.3). Catalysed by dihydrofolate reductase: C7K43_04205.
  Dihydrofolate <=> Tetrahydrofolate. Tetrahydrofolate + NADP+ <=> Dihydrofolate + NADPH + H+ (R00939, EC 1.5.1.3). Catalysed by dihydrofolate reductase: C7K43_04205.
  Folinic acid => 5,10-Methenyltetrahydrofolate. ATP + Folinic acid + H+ <=> ADP + Orthophosphate + 5,10-Methenyltetrahydrofolate (R02301, EC 6.3.3.2). Catalysed by 5-formyltetrahydrofolate cyclo-ligase: C7K43_01245.
  10-Formyltetrahydrofolate => Tetrahydrofolate. L-Methionyl-tRNA + 10-Formyltetrahydrofolate <=> Tetrahydrofolate + N-Formylmethionyl-tRNA (R03940, EC 2.1.2.9). Catalysed by methionyl-tRNA formyltransferase: C7K43_10210.
  Folate => Tetrahydrofolate. Tetrahydrofolate + 2 NAD+ <=> Folate + 2 NADH + 2 H+ (R00937, EC 1.5.1.3). Catalysed by dihydrofolate reductase: C7K43_04205.
  Folate => Tetrahydrofolate. Tetrahydrofolate + 2 NADP+ <=> Folate + 2 NADPH + 2 H+ (R00940, EC 1.5.1.3). Catalysed by dihydrofolate reductase: C7K43_04205.
  Folate <=> Dihydrofolate. Dihydrofolate + NAD+ <=> Folate + NADH + H+ (R02235, EC 1.5.1.3). Catalysed by dihydrofolate reductase: C7K43_04205.
  Folate <=> Dihydrofolate. Dihydrofolate + NADP+ <=> Folate + NADPH + H+ (R02236, EC 1.5.1.3). Catalysed by dihydrofolate reductase: C7K43_04205.

The pathway described above: One carbon pool by folate - Tetragenococcus koreensis
KEGG pathway tkr00670
Class: Metabolism > Metabolism of cofactors and vitamins

[Modules complete in this genome]
  C1-unit interconversion, prokaryotes (M00140)
